Trehalose biosynthesis in Bradyrhizobium diazoefficiens USDA 110

Class: Glycan biosynthesis. Proteins placed by automatic annotation (unreviewed entries).

Member: trehalose-phosphatase (EC 3.1.3.12). Genes: otsB (Q89XJ1)
  alpha,alpha-trehalose 6-phosphate + H2O = alpha,alpha-trehalose + phosphate [RHEA:23420]
Other members. Genes: blr6770 (Q89FD1)
